Dimethylallyl diphosphate biosynthesis in Phocicoccus pinnipedialis

Class: Isoprenoid biosynthesis. Proteins placed by automatic annotation (unreviewed entries).

Sub-pathway: dimethylallyl diphosphate from (2E)-4-hydroxy-3-methylbutenyl diphosphate
Step 1 of 1: 4-hydroxy-3-methylbut-2-enyl diphosphate reductase (EC 1.17.7.4). Genes: ispH (JEOPIN946_01158, A0A6V7RG45)
  dimethylallyl diphosphate + 2 oxidized [2Fe-2S]-[ferredoxin] + H2O = (2E)-4-hydroxy-3-methylbut-2-enyl diphosphate + 2 reduced [2Fe-2S]-[ferredoxin] + 2 H(+) [RHEA:24825]
  isopentenyl diphosphate + 2 oxidized [2Fe-2S]-[ferredoxin] + H2O = (2E)-4-hydroxy-3-methylbut-2-enyl diphosphate + 2 reduced [2Fe-2S]-[ferredoxin] + 2 H(+) [RHEA:24488]
